Oxidative phosphorylation in Shimazuella alba

Class: Energy metabolism. Proteins placed by automatic annotation (unreviewed entries).

Member: cytochrome-c oxidase (EC 7.1.1.9). Genes: ctaD (GSM42_18125, A0A6I4W4A1)
  4 Fe(II)-[cytochrome c] + O2 + 8 H(+)(in) = 4 Fe(III)-[cytochrome c] + 2 H2O + 4 H(+)(out) [RHEA:11436]
Member: cytochrome-c oxidase (EC 7.1.1.9). Genes: qoxB (GSM42_11295, A0A6I4VRK5)
  4 Fe(II)-[cytochrome c] + O2 + 8 H(+)(in) = 4 Fe(III)-[cytochrome c] + 2 H2O + 4 H(+)(out) [RHEA:11436]
  2 a quinol + O2 = 2 a quinone + 2 H2O [RHEA:55376]
